L-phenylalanine biosynthesis in Zhongshania aliphaticivorans

Class: Amino-acid biosynthesis. Proteins placed by automatic annotation (unreviewed entries).

Sub-pathway: phenylpyruvate from prephenate
Step 1 of 1: prephenate dehydratase (EC 4.2.1.51); chorismate mutase (EC 5.4.99.5). Genes: pheA (IHBHHGIJ_01130, A0A5S9NAN5)
  prephenate + H(+) = 3-phenylpyruvate + CO2 + H2O [RHEA:21648]
  chorismate = prephenate [RHEA:13897]
